XMP biosynthesis via de novo pathway in Pseudodesulfovibrio aespoeensis Aspo-2

Class: Purine metabolism. Proteins placed by automatic annotation (unreviewed entries).

Sub-pathway: XMP from IMP
Step 1 of 1: IMP dehydrogenase (EC 1.1.1.205). Genes: guaB (Daes_2457, E6VUV3)
  IMP + NAD(+) + H2O = XMP + NADH + H(+) [RHEA:11708]
